Organism: Paenimyroides tangerinum. Proteins placed by automatic annotation (unreviewed entries).

Sub-pathway: protoheme from protoporphyrin-IX
Step 1 of 1: protoporphyrin ferrochelatase (EC 4.98.1.1); coproporphyrin ferrochelatase (EC 4.99.1.9). Genes: hemH (EG240_03010, A0A3P3WB21)
  heme b + 2 H(+) = protoporphyrin IX + Fe(2+) [RHEA:22584]
  Fe-coproporphyrin III + 2 H(+) = coproporphyrin III + Fe(2+) [RHEA:49572]

Pathway: protoheme biosynthesis (porphyrin-containing compound metabolism) in Paenimyroides tangerinum.
